Kdo transfer to lipid IVA I

Organism: Thellungiella parvula
Source: TparvulaCyc enzyme list, placed on PMN pathways by enzyme name (computationally predicted pathway/genome database)

Reactions in order:
1. CMP-3-deoxy-β-D-manno-octulosonate + lipid IVA (E. coli) => α-Kdo-(2→6)-lipid IVA (E. coli) + CMP + H+ (EC 2.4.99.12; KDOTRANS-RXN)
   enzyme: 3-deoxy-D-manno-octulosonic acid transferase, encoded by TP6G38960
2. CMP-3-deoxy-β-D-manno-octulosonate + α-Kdo-(2→6)-lipid IVA (E. coli) => α-Kdo-(2->4)-α-Kdo-(2->6)-lipid IVA (E. coli) + CMP + H+ (EC 2.4.99.13; KDOTRANS2-RXN)
   enzyme: KDO transferase, encoded by TP6G38960

Genes (1): TP6G38960

Identifier: KDOSYN-PWY
Pathway class: Kdo Transfer to Lipid IVA
Linked pathways: lipid A disaccharide (E. coli) -> lipid IVA biosynthesis; α-Kdo-(2->4)-α-Kdo-(2->6)-lipid IVA (E. coli) -> (Kdo)2-lipid A biosynthesis (E. coli); CMP-3-deoxy-β-D-manno-octulosonate -> CMP-3-deoxy-D-manno-octulosonate biosynthesis; lipid IVA (E. coli) -> lipid IVA biosynthesis
Evidence in the reference record: experimental
